Pathway: dopamine signaling pathway via D2 family of receptors
Species: Pan paniscus
Database: Rat Genome Database Pathway Ontology annotations
Description: Dopamine signaling via D2-like family of receptors engages the Galphai family of G proteins leading to inhibition of adenylyl cyclases and reduction of intracellular cAMP. Dopamine receptors 2, 3 and 4 belong to this family.
Identifier: PW:0000852
Parent terms: is a dopamine signaling pathway
Evidence codes: ISO sequence orthology

Genes annotated directly (17):
- ADCY5 (adenylate cyclase 5): ISO PMID:26468202
- ARRB1 (arrestin beta 1): ISO PMID:21303898
- ARRB2 (arrestin beta 2): ISO PMID:21303898
- DRD2 (dopamine receptor D2): ISO PMID:21303898
- DRD3 (dopamine receptor D3): ISO PMID:21303898
- DRD4 (dopamine receptor D4): ISO PMID:21303898
- GNAI2 (G protein subunit alpha i2): ISO PMID:24831693
- GNAO1 (G protein subunit alpha o1): ISO PMID:24831693
- GRK2 (G protein-coupled receptor kinase 2): ISO PMID:21303898; ISO PMID:23940634
- GRK3 (G protein-coupled receptor kinase 3): ISO PMID:21303898
- GRK5 (G protein-coupled receptor kinase 5): ISO PMID:21303898
- GRK6 (G protein-coupled receptor kinase 6): ISO PMID:21303898
- RGS2 (regulator of G protein signaling 2): ISO PMID:21303898
- RGS4 (regulator of G protein signaling 4): ISO PMID:21303898
- RGS7 (regulator of G protein signaling 7): ISO PMID:21303898
- RGS7BP (regulator of G protein signaling 7 binding protein): ISO PMID:21303898
- RGS9 (regulator of G protein signaling 9): ISO PMID:21303898
